# Or10w1
Organism: Mus musculus (translated from human by orthology)
Evidence: text mining, prediction, high-throughput screens or automatic expansion of pathway diagrams; not curated as such by hand
Identifier: Q7TQQ5

Text-mined or predicted regulation:
- Transcription factors without a cited paper, each regulates transcription of Or10w1: Ctcf, Gata3 [PAZAR, DoRothEA confidence D]